Organism: Gimesia panareensis. Proteins placed by automatic annotation (unreviewed entries).

Other members. Genes: lspA (Enr10x_40540, A0A518AA20)

Pathway: lipoprotein biosynthesis (signal peptide cleavage) (protein modification) in Gimesia panareensis.
